Organism: Phenylobacterium zucineum HLK1, genome GCF_000017265.1 (Alphaproteobacteria); 3 of 37 orthologous groups of one pathway present.

- MltE, Lytic murein transglycosylase or regulatory protein (may contain LysM/invasin domain), includes type III secretion system proteins IagB/IpgF/YsaH (COG0741): PHZ_RS07455 (WP_012521912.1, 535 aa), PHZ_RS08310 (WP_236611887.1, 221 aa), PHZ_RS10405 (WP_148216838.1, 696 aa)
- SctN, Flagellar biosynthesis/Type III secretion system ATPase FliI/YscN/InvC/EscN, SctN family (COG1157): PHZ_RS04670 (WP_012521415.1, 449 aa)
- SctQ, Flagellar biosynthesis/Type III secretion system protein FliN/YscQ/SpaO/HrcQ, SctQ family (COG1886): PHZ_RS04700 (WP_012521421.1, 111 aa), PHZ_RS07070 (WP_041373309.1, 83 aa)
Not found in this genome: FlgN (COG3418), LcrH (COG6021), LcrQ (COG6030), SctA (COG6009), SctB (COG6010), SctD (COG6011), SctE (COG5613), SctF (COG6012), SctG (COG3126), SctI (COG6013), SctJ (COG4669), SctK (COG6014), SctL (COG1317), SctO (COG6015), SctP (COG6016), SctR (COG4790), SctS (COG4794), SctT (COG4791), SctU (COG4792), SctV (COG4789), SctW (COG6017), SycN (COG6023), TyeA (COG6024), YlqH (COG2257), YopE (COG6025), YopH (COG5599), YopM (COG4886), YopP (COG6026), YopR (COG6028), YopT (COG6029), YscB (COG6020), YscE (COG6019), YscG (COG6018), YscX (COG6022)

Pathway or system: Type III secretion system.
